Purine metabolism - Vulgatibacter incomptus
KEGG pathway vin00230
Organism: Vulgatibacter incomptus (Prokaryotes > Bacteria > Myxococcota > Vulgatibacter)
Projected from a reference pathway through KEGG orthologs, so not all of it need apply to this organism.
Class: Metabolism > Nucleotide metabolism

Guanine ribonucleotide biosynthesis, IMP => GDP,GTP (module M00050, complete in this genome):
1) IMP => Xanthosine 5'-phosphate. IMP + NAD+ + H2O <=> Xanthosine 5'-phosphate + NADH + H+ (R01130, EC 1.1.1.205). Catalysed by IMP dehydrogenase: AKJ08_1293.
2) Xanthosine 5'-phosphate => GMP. ATP + Xanthosine 5'-phosphate + Ammonia <=> AMP + Diphosphate + GMP (R01230, EC 6.3.5.2). Catalysed by GMP synthase (glutamine-hydrolysing): AKJ08_1294, AKJ08_2275. Alternatively: ATP + Xanthosine 5'-phosphate + L-Glutamine + H2O <=> AMP + Diphosphate + GMP + L-Glutamate (R01231, EC 6.3.5.2). Catalysed by GMP synthase (glutamine-hydrolysing): AKJ08_1294, AKJ08_2275.
3) GMP <=> GDP. ATP + GMP <=> ADP + GDP (R00332, EC 2.7.4.8). Catalysed by guanylate kinase: AKJ08_1011.
4) GDP <=> GTP. ATP + GDP <=> ADP + GTP (R00330, EC 2.7.4.6). Catalysed by nucleoside-diphosphate kinase: AKJ08_1397.

Adenine ribonucleotide biosynthesis, IMP => ADP,ATP (module M00049, complete in this genome):
1) IMP => N6-(1,2-Dicarboxyethyl)-AMP. GTP + IMP + L-Aspartate <=> GDP + Orthophosphate + N6-(1,2-Dicarboxyethyl)-AMP (R01135, EC 6.3.4.4). Catalysed by adenylosuccinate synthase: AKJ08_0270.
2) N6-(1,2-Dicarboxyethyl)-AMP => AMP. N6-(1,2-Dicarboxyethyl)-AMP <=> Fumarate + AMP (R01083, EC 4.3.2.2). Catalysed by adenylosuccinate lyase: AKJ08_0424.
3) AMP <=> ADP. ATP + AMP <=> 2 ADP (R00127, EC 2.7.4.3). Catalysed by adenylate kinase: AKJ08_1955.
4) ADP <=> ATP. ATP + NDP <=> ADP + Nucleoside triphosphate (R00331, EC 2.7.4.6). Catalysed by nucleoside-diphosphate kinase: AKJ08_1397.

De novo purine biosynthesis, PRPP + glutamine => IMP (module M00048, partly present):
1) 5-Phospho-alpha-D-ribose 1-diphosphate + L-Glutamine => 5-Phosphoribosylamine. 5-Phosphoribosylamine + Diphosphate + L-Glutamate <=> L-Glutamine + 5-Phospho-alpha-D-ribose 1-diphosphate + H2O (R01072, EC 2.4.2.14). Catalysed by amidophosphoribosyltransferase: AKJ08_0051.
2) 5-Phosphoribosylamine => 5'-Phosphoribosylglycinamide. ATP + 5-Phosphoribosylamine + Glycine <=> ADP + Orthophosphate + 5'-Phosphoribosylglycinamide (R04144, EC 6.3.4.13). Catalysed by phosphoribosylamine---glycine ligase: AKJ08_1497.
3) 5'-Phosphoribosylglycinamide => 5'-Phosphoribosyl-N-formylglycinamide. 10-Formyltetrahydrofolate + 5'-Phosphoribosylglycinamide <=> Tetrahydrofolate + 5'-Phosphoribosyl-N-formylglycinamide (R04325, EC 2.1.2.2). Catalysed by phosphoribosylglycinamide formyltransferase 1: AKJ08_0252. Alternatively: Formate + ATP + 5'-Phosphoribosylglycinamide <=> ADP + Orthophosphate + 5'-Phosphoribosyl-N-formylglycinamide (R06974, EC 6.3.1.21). Catalysed by phosphoribosylglycinamide formyltransferase 2: AKJ08_3209.
4) 5'-Phosphoribosyl-N-formylglycinamide => 2-(Formamido)-N1-(5'-phosphoribosyl)acetamidine. ATP + 5'-Phosphoribosyl-N-formylglycinamide + L-Glutamine + H2O <=> ADP + Orthophosphate + 2-(Formamido)-N1-(5'-phosphoribosyl)acetamidine + L-Glutamate (R04463, EC 6.3.5.3). Catalysed by phosphoribosylformylglycinamidine synthase subunit PurS: AKJ08_0031; phosphoribosylformylglycinamidine synthase subunit PurQ / glutaminase: AKJ08_0032; phosphoribosylformylglycinamidine synthase subunit PurL: AKJ08_0033, AKJ08_0035.
5) 2-(Formamido)-N1-(5'-phosphoribosyl)acetamidine => Aminoimidazole ribotide. ATP + 2-(Formamido)-N1-(5'-phosphoribosyl)acetamidine <=> ADP + Orthophosphate + Aminoimidazole ribotide (R04208, EC 6.3.3.1). Catalysed by phosphoribosylformylglycinamidine cyclo-ligase: AKJ08_0253.
6) Aminoimidazole ribotide => 5-Carboxyamino-1-(5-phospho-D-ribosyl)imidazole. Reaction R07404. No gene is listed for this step.
7) 5-Carboxyamino-1-(5-phospho-D-ribosyl)imidazole <=> 1-(5-Phospho-D-ribosyl)-5-amino-4-imidazolecarboxylate (R07405, EC 5.4.99.18). Catalysed by 5-(carboxyamino)imidazole ribonucleotide mutase: AKJ08_1496.
8) 1-(5-Phospho-D-ribosyl)-5-amino-4-imidazolecarboxylate <=> 1-(5'-Phosphoribosyl)-5-amino-4-(N-succinocarboxamide)-imidazole. ATP + 1-(5-Phospho-D-ribosyl)-5-amino-4-imidazolecarboxylate + L-Aspartate <=> ADP + Orthophosphate + 1-(5'-Phosphoribosyl)-5-amino-4-(N-succinocarboxamide)-imidazole (R04591, EC 6.3.2.6). Catalysed by phosphoribosylaminoimidazole-succinocarboxamide synthase: AKJ08_0426.
9) 1-(5'-Phosphoribosyl)-5-amino-4-(N-succinocarboxamide)-imidazole <=> 1-(5'-Phosphoribosyl)-5-amino-4-imidazolecarboxamide. 1-(5'-Phosphoribosyl)-5-amino-4-(N-succinocarboxamide)-imidazole <=> Fumarate + 1-(5'-Phosphoribosyl)-5-amino-4-imidazolecarboxamide (R04559, EC 4.3.2.2). Catalysed by adenylosuccinate lyase: AKJ08_0424.
10) 1-(5'-Phosphoribosyl)-5-amino-4-imidazolecarboxamide => 1-(5'-Phosphoribosyl)-5-formamido-4-imidazolecarboxamide. 10-Formyltetrahydrofolate + 1-(5'-Phosphoribosyl)-5-amino-4-imidazolecarboxamide <=> Tetrahydrofolate + 1-(5'-Phosphoribosyl)-5-formamido-4-imidazolecarboxamide (R04560, EC 2.1.2.3). Catalysed by phosphoribosylaminoimidazolecarboxamide formyltransferase / IMP cyclohydrolase: AKJ08_1498.
11) 1-(5'-Phosphoribosyl)-5-formamido-4-imidazolecarboxamide <=> IMP. IMP + H2O <=> 1-(5'-Phosphoribosyl)-5-formamido-4-imidazolecarboxamide (R01127, EC 3.5.4.10). Catalysed by phosphoribosylaminoimidazolecarboxamide formyltransferase / IMP cyclohydrolase: AKJ08_1498.

Deoxyribonucleotide biosynthesis, ADP/GDP/CDP/UDP => dATP/dGTP/dCTP/dUTP (module M00053, partly present):
1) ADP => dADP. dADP + Thioredoxin disulfide + H2O <=> Thioredoxin + ADP (R02017, EC 1.17.4.1). Catalysed by ribonucleoside-diphosphate reductase alpha chain: AKJ08_1379.
2) dADP <=> dATP. ATP + dADP <=> ADP + dATP (R01137, EC 2.7.4.6). Catalysed by nucleoside-diphosphate kinase: AKJ08_1397.
3) New starting compound: GDP => dGDP. dGDP + Thioredoxin disulfide + H2O <=> GDP + Thioredoxin (R02019, EC 1.17.4.1). Catalysed by ribonucleoside-diphosphate reductase alpha chain: AKJ08_1379.
4) dGDP <=> dGTP. ATP + dGDP <=> ADP + dGTP (R01857, EC 2.7.4.6). Catalysed by nucleoside-diphosphate kinase: AKJ08_1397.
5) New starting compound: CDP => dCDP. dCDP + Thioredoxin disulfide + H2O <=> Thioredoxin + CDP (R02024, EC 1.17.4.1). Catalysed by ribonucleoside-diphosphate reductase alpha chain: AKJ08_1379.
6) dCDP => dCTP. ATP + dCDP <=> ADP + dCTP (R02326, EC 2.7.4.6). Catalysed by nucleoside-diphosphate kinase: AKJ08_1397.
7) New starting compound: UDP => dUDP. dUDP + Thioredoxin disulfide + H2O <=> Thioredoxin + UDP (R02018, EC 1.17.4.1). Catalysed by ribonucleoside-diphosphate reductase alpha chain: AKJ08_1379.
8) dUDP => dUTP. ATP + dUDP <=> ADP + dUTP (R02331, EC 2.7.4.6). Catalysed by nucleoside-diphosphate kinase: AKJ08_1397.

Adenine ribonucleotide degradation, AMP => Urate (module M00958, partly present):
1) AMP => IMP. Reaction R00181. No gene is listed for this step.
2) IMP => Inosine. IMP + H2O <=> Inosine + Orthophosphate (R01126, EC 3.1.3.5). Catalysed by 5'-nucleotidase / UDP-sugar diphosphatase: AKJ08_1599.
3) From the substrate of step 1: AMP => Adenosine. AMP + H2O <=> Adenosine + Orthophosphate (R00183, EC 3.1.3.5). Catalysed by 5'-nucleotidase / UDP-sugar diphosphatase: AKJ08_1599.
4) Adenosine => Inosine. Adenosine + H2O <=> Inosine + Ammonia (R01560, EC 3.5.4.4). Catalysed by purine-nucleoside/S-methyl-5'-thioadenosine phosphorylase / adenosine deaminase: AKJ08_1428.
5) Inosine <=> Hypoxanthine. Inosine + Orthophosphate <=> Hypoxanthine + alpha-D-Ribose 1-phosphate (R01863, EC 2.4.2.1). Catalysed by purine-nucleoside phosphorylase: AKJ08_0681; purine-nucleoside/S-methyl-5'-thioadenosine phosphorylase / adenosine deaminase: AKJ08_1428.
6) Hypoxanthine => Xanthine. Reaction R01768 or R01769. No gene is listed for this step.
7) Xanthine => Urate. Reaction R02103 or R02107. No gene is listed for this step.

Guanine ribonucleotide degradation, GMP => Urate (module M00959, partly present):
1) GMP => Guanosine. GMP + H2O <=> Guanosine + Orthophosphate (R01227, EC 3.1.3.5). Catalysed by 5'-nucleotidase / UDP-sugar diphosphatase: AKJ08_1599.
2) Guanosine <=> Guanine. Guanosine + Orthophosphate <=> Guanine + alpha-D-Ribose 1-phosphate (R02147, EC 2.4.2.1). Catalysed by purine-nucleoside phosphorylase: AKJ08_0681; purine-nucleoside/S-methyl-5'-thioadenosine phosphorylase / adenosine deaminase: AKJ08_1428.
3) Guanine => Xanthine. Guanine + H2O <=> Xanthine + Ammonia (R01676, EC 3.5.4.3). Catalysed by guanine deaminase: AKJ08_2980.
4) Xanthine => Urate. Reaction R02103 or R02107. No gene is listed for this step.

Further reactions:
* D-Ribose 5-phosphate => 5-Phospho-alpha-D-ribose 1-diphosphate. ATP + D-Ribose 5-phosphate <=> AMP + 5-Phospho-alpha-D-ribose 1-diphosphate (R01049, EC 2.7.6.1). Catalysed by ribose-phosphate pyrophosphokinase: AKJ08_2312.
* 1-(5'-Phosphoribosyl)-5-amino-4-imidazolecarboxamide <=> 5-Amino-4-imidazolecarboxyamide. 1-(5'-Phosphoribosyl)-5-amino-4-imidazolecarboxamide + Diphosphate <=> 5-Amino-4-imidazolecarboxyamide + 5-Phospho-alpha-D-ribose 1-diphosphate (R04378, EC 2.4.2.7). Catalysed by adenine phosphoribosyltransferase: AKJ08_2989.
* Hypoxanthine => IMP. IMP + Diphosphate <=> Hypoxanthine + 5-Phospho-alpha-D-ribose 1-diphosphate (R01132, EC 2.4.2.8). Catalysed by hypoxanthine phosphoribosyltransferase: AKJ08_2309.
* Adenine <=> Deoxyadenosine. Deoxyadenosine + Orthophosphate <=> Adenine + 2-Deoxy-D-ribose 1-phosphate (R02557, EC 2.4.2.1). Catalysed by purine-nucleoside phosphorylase: AKJ08_0681.
* dAMP <=> dADP. ATP + dAMP <=> ADP + dADP (R01547, EC 2.7.4.3). Catalysed by adenylate kinase: AKJ08_1955.
* dAMP <=> Deoxyadenosine. dAMP + H2O <=> Deoxyadenosine + Orthophosphate (R02088, EC 3.1.3.5). Catalysed by 5'-nucleotidase / UDP-sugar diphosphatase: AKJ08_1599.
* Deoxyinosine <=> Hypoxanthine. Deoxyinosine + Orthophosphate <=> Hypoxanthine + 2-Deoxy-D-ribose 1-phosphate (R02748, EC 2.4.2.1). Catalysed by purine-nucleoside phosphorylase: AKJ08_0681.
* AMP <=> Adenine. AMP + Diphosphate <=> Adenine + 5-Phospho-alpha-D-ribose 1-diphosphate (R00190, EC 2.4.2.7). Catalysed by adenine phosphoribosyltransferase: AKJ08_2989.
* Adenosine <=> Adenine. Adenosine + Orthophosphate <=> Adenine + alpha-D-Ribose 1-phosphate (R01561, EC 2.4.2.1). Catalysed by purine-nucleoside phosphorylase: AKJ08_0681; purine-nucleoside/S-methyl-5'-thioadenosine phosphorylase / adenosine deaminase: AKJ08_1428.
* Xanthine => Xanthosine 5'-phosphate. Xanthosine 5'-phosphate + Diphosphate <=> Xanthine + 5-Phospho-alpha-D-ribose 1-diphosphate (R02142, EC 2.4.2.8). Catalysed by hypoxanthine phosphoribosyltransferase: AKJ08_2309.
* Xanthosine 5'-phosphate => Xanthosine. Xanthosine 5'-phosphate + H2O <=> Xanthosine + Orthophosphate (R02719, EC 3.1.3.5). Catalysed by 5'-nucleotidase / UDP-sugar diphosphatase: AKJ08_1599.
* Xanthosine <=> Xanthine. Xanthosine + Orthophosphate <=> Xanthine + alpha-D-Ribose 1-phosphate (R02297, EC 2.4.2.1). Catalysed by purine-nucleoside phosphorylase: AKJ08_0681.
* Urea => HCO3- + Ammonia. Urea + 2 H2O <=> HCO3- + 2 Ammonia (R13420, EC 3.5.1.5). Catalysed by urease subunit alpha: AKJ08_2824; urease subunit beta: AKJ08_2825; urease subunit gamma: AKJ08_2826.
* ADP => P1,P4-Bis(5'-adenosyl)tetraphosphate. ADP + ATP <=> Orthophosphate + P1,P4-Bis(5'-adenosyl)tetraphosphate (R00126, EC 2.7.7.53). Catalysed by ATP adenylyltransferase: AKJ08_1424.
* P1,P4-Bis(5'-adenosyl)tetraphosphate => ATP. P1,P4-Bis(5'-adenosyl)tetraphosphate + H2O <=> ATP + AMP (R00184, EC 3.6.1.17). Catalysed by bis(5'-nucleosidyl)-tetraphosphatase: AKJ08_0363.
* ATP => AMP. ATP + H2O <=> AMP + Diphosphate (R00087, EC 3.6.1.9). Catalysed by nucleoside triphosphate diphosphatase: AKJ08_0980.
* ATP => 3',5'-Cyclic AMP. ATP <=> 3',5'-Cyclic AMP + Diphosphate (R00089, EC 4.6.1.1). Catalysed by adenylate cyclase: AKJ08_0864.
* Guanine => GMP. GMP + Diphosphate <=> Guanine + 5-Phospho-alpha-D-ribose 1-diphosphate (R01229, EC 2.4.2.8). Catalysed by hypoxanthine phosphoribosyltransferase: AKJ08_2309.
* dGTP => dGMP. dGTP + H2O <=> dGMP + Diphosphate (R01855, EC 3.6.1.-). Catalysed by XTP/dITP diphosphohydrolase: AKJ08_0609.
* dGMP <=> Deoxyguanosine. dGMP + H2O <=> Deoxyguanosine + Orthophosphate (R01968, EC 3.1.3.5). Catalysed by 5'-nucleotidase / UDP-sugar diphosphatase: AKJ08_1599.
* dGMP <=> dGDP. ATP + dGMP <=> ADP + dGDP (R02090, EC 2.7.4.8). Catalysed by guanylate kinase: AKJ08_1011.
* N6-Succino-2-amino-2'-deoxyadenylate => dZMP. N6-Succino-2-amino-2'-deoxyadenylate <=> dZMP + Fumarate (R12851, EC 4.3.2.2). Catalysed by adenylosuccinate lyase: AKJ08_0424.
* dZMP => dZDP. dZMP + ATP <=> dZDP + ADP (R12852, EC 2.7.4.8). Catalysed by guanylate kinase: AKJ08_1011.
* dZDP => dZTP. dZDP + ATP <=> dZTP + ADP (R12853, EC 2.7.4.6). Catalysed by nucleoside-diphosphate kinase: AKJ08_1397.
* Deoxyguanosine <=> Guanine. Deoxyguanosine + Orthophosphate <=> Guanine + 2-Deoxy-D-ribose 1-phosphate (R01969, EC 2.4.2.1). Catalysed by purine-nucleoside phosphorylase: AKJ08_0681.
* GTP => GMP. GTP + H2O <=> GMP + Diphosphate (R00426, EC 3.6.1.9). Catalysed by nucleoside triphosphate diphosphatase: AKJ08_0980.
* GTP => Guanosine 3'-diphosphate 5'-triphosphate. ATP + GTP <=> AMP + Guanosine 3'-diphosphate 5'-triphosphate (R00429, EC 2.7.6.5). Catalysed by GTP diphosphokinase / guanosine-3',5'-bis(diphosphate) 3'-diphosphatase: AKJ08_1090.
* Guanosine 3'-diphosphate 5'-triphosphate <=> Guanosine 3',5'-bis(diphosphate). Guanosine 3'-diphosphate 5'-triphosphate + H2O <=> Guanosine 3',5'-bis(diphosphate) + Orthophosphate (R03409, EC 3.6.1.11, 3.6.1.40). Catalysed by exopolyphosphatase / guanosine-5'-triphosphate,3'-diphosphate pyrophosphatase: AKJ08_0722.
* Guanosine 3',5'-bis(diphosphate) <=> GDP. Guanosine 3',5'-bis(diphosphate) + H2O <=> GDP + Diphosphate (R00336, EC 3.1.7.2). Catalysed by GTP diphosphokinase / guanosine-3',5'-bis(diphosphate) 3'-diphosphatase: AKJ08_1090.
* GTP => 3',5'-Cyclic GMP. GTP <=> 3',5'-Cyclic GMP + Diphosphate (R00434, EC 4.6.1.1). Catalysed by adenylate cyclase: AKJ08_0864.
* GTP => P1,P4-Bis(5'-guanosyl) tetraphosphate. P1,P4-Bis(5'-guanosyl) tetraphosphate + H2O <=> GTP + GMP (R01232, EC 3.6.1.17). Catalysed by bis(5'-nucleosidyl)-tetraphosphatase: AKJ08_0363.
* IDP <=> ITP. ATP + IDP <=> ADP + ITP (R00722, EC 2.7.4.6). Catalysed by nucleoside-diphosphate kinase: AKJ08_1397.
* ITP => IMP. ITP + H2O <=> IMP + Diphosphate (R00720, EC 3.6.1.66). Catalysed by XTP/dITP diphosphohydrolase: AKJ08_0609; nucleoside triphosphate diphosphatase: AKJ08_0980.
* alpha-D-Ribose 1-phosphate <=> D-Ribose 5-phosphate (R01057, EC 5.4.2.2). Catalysed by phosphomannomutase / phosphoglucomutase: AKJ08_2724.
* P1,P4-Bis(5'-xanthosyl) tetraphosphate => XTP. P1,P4-Bis(5'-xanthosyl) tetraphosphate + H2O <=> XTP + Xanthosine 5'-phosphate (R02805, EC 3.6.1.17). Catalysed by bis(5'-nucleosidyl)-tetraphosphatase: AKJ08_0363.
* XTP => Xanthosine 5'-phosphate. XTP + H2O <=> Xanthosine 5'-phosphate + Diphosphate (R02720, EC 3.6.1.66). Catalysed by XTP/dITP diphosphohydrolase: AKJ08_0609.
* dIDP <=> dITP. ATP + dIDP <=> ADP + dITP (R03530, EC 2.7.4.6). Catalysed by nucleoside-diphosphate kinase: AKJ08_1397.
* dITP => 2'-Deoxyinosine 5'-phosphate. dITP + H2O <=> 2'-Deoxyinosine 5'-phosphate + Diphosphate (R03531, EC 3.6.1.66). Catalysed by XTP/dITP diphosphohydrolase: AKJ08_0609.
* 2',3'-Cyclic AMP => 3'-AMP. 2',3'-Cyclic AMP + H2O <=> 3'-AMP (R03537, EC 3.1.4.16). Catalysed by 2',3'-cyclic-nucleotide 2'-phosphodiesterase / 3'-nucleotidase: AKJ08_1524.
* 3'-AMP => Adenosine. 3'-AMP + H2O <=> Adenosine + Orthophosphate (R01562, EC 3.1.3.6). Catalysed by 2',3'-cyclic-nucleotide 2'-phosphodiesterase / 3'-nucleotidase: AKJ08_1524.
* 2',3'-Cyclic GMP => Guanosine 3'-phosphate. 2',3'-Cyclic GMP + H2O <=> Guanosine 3'-phosphate (R05135, EC 3.1.4.16). Catalysed by 2',3'-cyclic-nucleotide 2'-phosphodiesterase / 3'-nucleotidase: AKJ08_1524.
* Guanosine 3'-phosphate => Guanosine. Guanosine 3'-phosphate + H2O <=> Guanosine + Orthophosphate (R02148, EC 3.1.3.6). Catalysed by 2',3'-cyclic-nucleotide 2'-phosphodiesterase / 3'-nucleotidase: AKJ08_1524.
* Adenylyl sulfate => 3'-Phosphoadenylyl sulfate. ATP + Adenylyl sulfate <=> ADP + 3'-Phosphoadenylyl sulfate (R00509, EC 2.7.1.25). Catalysed by adenylylsulfate kinase: AKJ08_1638, AKJ08_2135.
* Adenylyl sulfate => P1,P4-Bis(5'-adenosyl)tetraphosphate. Adenylyl sulfate + ATP <=> Sulfate + P1,P4-Bis(5'-adenosyl)tetraphosphate (R01618, EC 2.7.7.53). Catalysed by ATP adenylyltransferase: AKJ08_1424.

Modules complete in this genome:
* Adenine ribonucleotide biosynthesis, IMP => ADP,ATP (M00049)
* Guanine ribonucleotide biosynthesis, IMP => GDP,GTP (M00050)
* PRPP biosynthesis, ribose-5P => PRPP (M00005)
